Pathway: Chloroalkane and chloroalkene degradation - Terrihabitans soli
KEGG pathway tso00625
Organism: Terrihabitans soli (Prokaryotes > Bacteria > Alphaproteobacteria > Terrihabitans)
Derived from the reference map by orthology, which does not show that the pathway is active here.
Class: Metabolism > Xenobiotics biodegradation and metabolism

Reactions:
* Chloroacetic acid => Glycolate. Chloroacetic acid + H2O <=> Glycolate + Hydrochloric acid (R05287, EC 3.8.1.3). Catalysed by haloacetate dehalogenase: IZ6_11890.
* trans-3-Chloro-2-propene-1-ol => trans-3-Chloroallyl aldehyde. trans-3-Chloro-2-propene-1-ol + NAD+ <=> trans-3-Chloroallyl aldehyde + NADH + H+ (R05233, EC 1.1.1.1). Catalysed by S-(hydroxymethyl)glutathione dehydrogenase / alcohol dehydrogenase: IZ6_18930.
* cis-3-Chloro-2-propene-1-ol => cis-3-Chloroallyl aldehyde. cis-3-Chloro-2-propene-1-ol + NAD+ <=> cis-3-Chloroallyl aldehyde + NADH + H+ (R05234, EC 1.1.1.1). Catalysed by S-(hydroxymethyl)glutathione dehydrogenase / alcohol dehydrogenase: IZ6_18930.
